Organism: Brachypodium distachyon
Source: PlantRegMap
Method: promoter motif matches that lie in conserved elements or pass the FunTFBS conservation filter

Targets with a functional binding site (FunTFBS) (17):
Bradi3g08610, Bradi2g40060, Bradi2g53200, Bradi3g42670, Bradi3g38120, Bradi5g26958, Bradi2g03624, Bradi1g74730, Bradi2g54690, Bradi2g27320, Bradi2g08690, Bradi3g27246, Bradi1g52000, Bradi2g40550, Bradi1g24850, Bradi2g27121, Bradi3g29465

Targets with a motif in a conserved element (56):
Bradi1g01965, Bradi1g03690, Bradi1g15650, Bradi1g23257, Bradi1g25090, Bradi1g25890, Bradi1g29210, Bradi1g33690, Bradi1g37420, Bradi1g45790, Bradi1g49130, Bradi1g55780, Bradi1g60910, Bradi1g60993, Bradi1g65952, Bradi1g65955, Bradi1g66200, Bradi1g66650, Bradi1g73806, Bradi2g04240, Bradi2g07430, Bradi2g08174, Bradi2g08700, Bradi2g14650, Bradi2g15405,
Bradi2g21910, Bradi2g23350, Bradi2g31760, Bradi2g36785, Bradi2g39320, Bradi2g39480, Bradi2g41977, Bradi2g44035, Bradi2g47491, Bradi2g54777, Bradi2g55310, Bradi2g60980, Bradi2g61030, Bradi3g06190, Bradi3g18300, Bradi3g21140, Bradi3g34245, Bradi3g35441, Bradi3g47960, Bradi3g48520, Bradi4g02980, Bradi4g09257, Bradi4g32027, Bradi4g33474, Bradi4g37147,
Bradi4g40357, Bradi4g40430, Bradi4g42112, Bradi5g10640, Bradi5g20734, Bradi5g23260

Regulon: Bradi5g04817 targets
